Organism: Zoysia japonica ssp. nagirizaki
Source: MapMan bin assignment (PLAZA 5.0)

Genes assigned to this bin (3):
- Zjn_sc00183.1.g00150.1.sm.mk
- Zjn_sc00004.1.g09660.1.am.mkhc
- Zjn_sc00023.1.g02650.1.am.mkhc

MapMan bin: Protein homeostasis > ubiquitin-proteasome system > 26S proteasome > 19S regulatory particle > non-ATPase components > regulatory component RPN2
Identifier: 19.2.5.2.2.2
Parent bin: Protein homeostasis > ubiquitin-proteasome system > 26S proteasome > 19S regulatory particle > non-ATPase components
